Pathway: RNA degradation - Anopheles arabiensis
KEGG pathway aara03018
Organism: Anopheles arabiensis (Eukaryotes > Animals > Insects > Diptera)
Projected from a reference pathway through KEGG orthologs, so not all of it need apply to this organism.
Class: Genetic Information Processing > Folding, sorting and degradation

## Interactions and regulation (reference wiring, genes placed by orthology)
  PAN2 binds PAN3.
  pAbp group (pAbp, 120905624 [PABPC], 120905843 [PABPC], 120905844 [PABPC], 120906251 [PABPC], 120906518 [PABPC], 120906519 [PABPC]) binds 120899772 [TOB].
  pAbp group activates PAN3 by binding.
  pAbp group activates Pop2.

## Genes
  Dcps (120903292): m7GpppX diphosphatase [K12584; EC 3.6.1.59]
  Csl4 (120904337): exosome complex component CSL4 [K07573]
  Rrp4 (120902942): exosome complex component RRP4 [K03679]
  Rrp40 (120900525): exosome complex component RRP40 [K03681]
  120900021: exosome complex component RRP43-like [K12586]
  120899953: exosome complex component MTR3-like [K12587]
  Rrp42 (120904690): exosome complex component RRP42 [K12589]
  Ski6 (120904705): exosome complex component RRP41 [K11600]
  Rrp46 (120895540): exosome complex component RRP46 [K12590]
  Rrp45 (120894107): exosome complex component rrp45 [K03678]
  Dis3 (120904682): exosome complex exonuclease RRP44 [K12585; EC 3.1.13.-]
  Rrp6 (120900601): exosome component 10 [K12591; EC 3.1.13.-]
  120898230: uncharacterized protein LOC120898230 [K12592]
  Mpp6 (120901878): uncharacterized protein LOC120901878 [K12593]
  Trf4-1 (120898623): non-canonical poly(A) RNA polymerase protein Trf4-1 [K03514; EC 2.7.7.19]
  Mtr4 (120903202): exosome RNA helicase MTR4 [K12598; EC 5.6.2.6]
  tst (120894714): helicase SKI2W [K12599; EC 5.6.2.6]
  120895461: tetratricopeptide repeat protein 37 [K12600]
  120897795: WD repeat-containing protein 61 [K12602]
  twin (120893617): CCR4-NOT transcription complex subunit 6-like isoform X1 [K12603; EC 3.1.13.4]
  Not1 (120904721): CCR4-NOT transcription complex subunit 1 [K12604]
  Rga (120908608): regulator of gene activity [K12605]
  Not3 (120900515): CCR4-NOT transcription complex subunit 3 [K12580]
  Cnot4 (120900482): alpha-protein kinase 1 isoform X1 [K10643; EC 2.3.2.27]
  Pop2 (120902691): CCR4-NOT transcription complex subunit 7 isoform X1 [K12581]
  Rcd-1 (120899664): CCR4-NOT transcription complex subunit 9 [K12606]
  Not10 (120903724): CCR4-NOT transcription complex subunit 10 [K12607]
  Rhau (120903331): ATP-dependent DNA/RNA helicase DHX36 [K14442; EC 5.6.2.6]
  120893475: poly(A)-specific ribonuclease PARN-like isoform X1 [K01148; EC 3.1.13.4]
  120899772: maternal B9.10 protein-like [K14443]
  pAbp (120904616): polyadenylate-binding protein [K13126]
  120905624: polyadenylate-binding protein 3-like [K13126]
  120905843: polyadenylate-binding protein 3-like [K13126]
  120905844: uncharacterized protein LOC120905844 [K13126]
  120906251: uncharacterized protein LOC120906251 [K13126]
  120906518: uncharacterized protein LOC120906518 [K13126]
  120906519: uncharacterized protein LOC120906519 [K13126]
  PAN2 (120900862): PAN2-PAN3 deadenylation complex catalytic subunit PAN2 isoform X1 [K12571; EC 3.1.13.4]
  PAN3 (120900859): PAN2-PAN3 deadenylation complex subunit PAN3 [K12572]
  DCP1 (120904415): mRNA-decapping enzyme 1A [K12611; EC 3.-.-.-]
  DCP2 (120899991): m7GpppN-mRNA hydrolase [K12613; EC 3.6.1.62]
  me31B (120904795): ATP-dependent RNA helicase me31b [K12614; EC 5.6.2.7]
  Edc3 (120896849): enhancer of mRNA-decapping protein 3 [K12615]
  Ge-1 (120900867): enhancer of mRNA-decapping protein 4 homolog isoform X1 [K12616]
  120898749: protein PAT1 homolog 1-like isoform X1 [K12617]
  Patr-1 (120900114): protein PAT1 homolog 1 [K12617]
  pcm (120895986): 5'-3' exoribonuclease 1 [K12618; EC 3.1.13.-]
  Rat1 (120894389): 5'-3' exoribonuclease 2 homolog isoform X1 [K12619; EC 3.1.13.-]
  LSm1 (120893799): U6 snRNA-associated Sm-like protein LSm1 [K12620]
  120894210: U6 snRNA-associated Sm-like protein LSm2 [K12621]
  LSm3 (120894278): U6 snRNA-associated Sm-like protein LSm3 [K12622]
  120904439: U6 snRNA-associated Sm-like protein LSm4 [K12623]
  120896686: U6 snRNA-associated Sm-like protein LSm5 [K12624]
  120906405: U6 snRNA-associated Sm-like protein LSm6 [K12625]
  LSm7 (120900947): U6 snRNA-associated Sm-like protein LSm7 [K12626]
  120903098: U6 snRNA-associated Sm-like protein LSm8 [K12627]
  Eno (120903868): enolase [K01689; EC 4.2.1.11]
  PNPase (120900474): polyribonucleotide nucleotidyltransferase 1, mitochondrial [K00962; EC 2.7.7.8]
  Pfk (120894739): ATP-dependent 6-phosphofructokinase isoform X1 [K00850; EC 2.7.1.11]
  Hsc70-5 (120899858): heat shock 70 kDa protein cognate 5 [K04043]
  120893877: heat shock protein 60A [K04077; EC 5.6.1.7]
